Pathway: Atrazine degradation - Actinoplanes sp. SE50
KEGG pathway acts00791
Organism: Actinoplanes sp. SE50 (Prokaryotes > Bacteria > Actinomycetota > Actinoplanes)
Projected from a reference pathway through KEGG orthologs, so not all of it need apply to this organism.
Class: Metabolism > Xenobiotics biodegradation and metabolism

## Reactions
Urea => CO2. Urea + H2O <=> CO2 + 2 Ammonia (R00131, EC 3.5.1.5). Catalysed by urease subunit alpha: ACWT_6384; urease subunit beta: ACWT_6383; urease subunit gamma: ACWT_6382.
Urea => Urea-1-carboxylate. ATP + Urea + HCO3- <=> ADP + Orthophosphate + Urea-1-carboxylate (R00774, EC 6.3.4.6). Catalysed by urea/guanidine carboxylase: ACWT_5976.
Urea-1-carboxylate => CO2. Urea-1-carboxylate + H2O <=> 2 CO2 + 2 Ammonia (R00005, EC 3.5.1.54). Catalysed by allophanate hydrolase: ACWT_5975.
Urea => HCO3-. Urea + 2 H2O <=> HCO3- + 2 Ammonia (R13420, EC 3.5.1.5). Catalysed by urease subunit alpha: ACWT_6384; urease subunit beta: ACWT_6383; urease subunit gamma: ACWT_6382.
ATP + Guanidine + HCO3- <=> ADP + Orthophosphate + Carboxyguanidine (R13626, EC 6.3.4.26). Catalysed by urea/guanidine carboxylase: ACWT_5976.
Carboxyguanidine + H2O <=> Urea-1-carboxylate + Ammonia (R13628, EC 3.5.1.140). Catalysed by carboxyguanidine deiminase: ACWT_5978; carboxyguanidine deiminase: ACWT_5977.
